Protoporphyrin-IX biosynthesis in Hyphomicrobium facile

Class: Porphyrin-containing compound metabolism. Proteins placed by automatic annotation (unreviewed entries).

Sub-pathway: 5-aminolevulinate from glycine
Step 1 of 1: 5-aminolevulinate synthase (EC 2.3.1.37). Genes: SAMN04488557_1929 (A0A1I7NF81)
  succinyl-CoA + glycine + H(+) = 5-aminolevulinate + CO2 + CoA [RHEA:12921]

Sub-pathway: coproporphyrinogen-III from 5-aminolevulinate
Step 1 of 4: porphobilinogen synthase (EC 4.2.1.24). Genes: SAMN04488557_1934 (A0A1I7NFC7)
  2 5-aminolevulinate = porphobilinogen + 2 H2O + H(+) [RHEA:24064]
Step 2 of 4: hydroxymethylbilane synthase (EC 2.5.1.61). Genes: hemC (SAMN04488557_3496, A0A1I7NTV0)
  4 porphobilinogen + H2O = hydroxymethylbilane + 4 NH4(+) [RHEA:13185]
Step 4 of 4: uroporphyrinogen decarboxylase (EC 4.1.1.37). Genes: hemE (SAMN04488557_3249, A0A1I7NSN7)
  uroporphyrinogen III + 4 H(+) = coproporphyrinogen III + 4 CO2 [RHEA:19865]

Sub-pathway: protoporphyrinogen-IX from coproporphyrinogen-III (AdoMet route)
Step 1 of 1: coproporphyrinogen dehydrogenase (EC 1.3.98.3). Genes: SAMN04488557_1013 (A0A1I7N1C9)
  coproporphyrinogen III + 2 S-adenosyl-L-methionine = protoporphyrinogen IX + 2 5'-deoxyadenosine + 2 L-methionine + 2 CO2 [RHEA:15425]

Sub-pathway: protoporphyrinogen-IX from coproporphyrinogen-III (O2 route)
Step 1 of 1: coproporphyrinogen oxidase (EC 1.3.3.3). Genes: hemF (SAMN04488557_0753, A0A1I7MYA0)
  coproporphyrinogen III + O2 + 2 H(+) = protoporphyrinogen IX + 2 CO2 + 2 H2O [RHEA:18257]

Sub-pathway: protoporphyrin-IX from protoporphyrinogen-IX
Step 1 of 1. Genes: SAMN04488557_3248 (A0A1I7NSI5)
  protoporphyrinogen IX + 3 A = protoporphyrin IX + 3 AH2 [RHEA:62000]
